# Histidine metabolism - Thermomonas sp. HDW16
KEGG pathway theh00340
Organism: Thermomonas sp. HDW16 (Prokaryotes > Bacteria > other Gammaproteobacteria > Thermomonas)
Genes are placed on KEGG's reference pathway by orthology. The organism may not use every step.
Class: Metabolism > Amino acid metabolism

[Histidine biosynthesis, PRPP => histidine (module M00026, complete in this genome)]
1) 5-Phospho-alpha-D-ribose 1-diphosphate <=> 1-(5-Phospho-D-ribosyl)-ATP. 1-(5-Phospho-D-ribosyl)-ATP + Diphosphate <=> ATP + 5-Phospho-alpha-D-ribose 1-diphosphate (R01071, EC 2.4.2.17). Catalysed by ATP phosphoribosyltransferase: G7079_09455.
2) 1-(5-Phospho-D-ribosyl)-ATP => Phosphoribosyl-AMP. 1-(5-Phospho-D-ribosyl)-ATP + H2O <=> Phosphoribosyl-AMP + Diphosphate (R04035, EC 3.6.1.31). Catalysed by phosphoribosyl-AMP cyclohydrolase / phosphoribosyl-ATP pyrophosphohydrolase: G7079_09420.
3) Phosphoribosyl-AMP => 5-(5-Phospho-D-ribosylaminoformimino)-1-(5-phosphoribosyl)-imidazole-4-carboxamide. Phosphoribosyl-AMP + H2O <=> 5-(5-Phospho-D-ribosylaminoformimino)-1-(5-phosphoribosyl)-imidazole-4-carboxamide (R04037, EC 3.5.4.19). Catalysed by phosphoribosyl-AMP cyclohydrolase / phosphoribosyl-ATP pyrophosphohydrolase: G7079_09420.
4) 5-(5-Phospho-D-ribosylaminoformimino)-1-(5-phosphoribosyl)-imidazole-4-carboxamide <=> N-(5'-Phospho-D-1'-ribulosylformimino)-5-amino-1-(5''-phospho-D-ribosyl)-4-imidazolecarboxamide (R04640, EC 5.3.1.16). Catalysed by phosphoribosylformimino-5-aminoimidazole carboxamide ribotide isomerase: hisA (G7079_09430).
5) N-(5'-Phospho-D-1'-ribulosylformimino)-5-amino-1-(5''-phospho-D-ribosyl)-4-imidazolecarboxamide => D-erythro-1-(Imidazol-4-yl)glycerol 3-phosphate. N-(5'-Phospho-D-1'-ribulosylformimino)-5-amino-1-(5''-phospho-D-ribosyl)-4-imidazolecarboxamide + L-Glutamine <=> D-erythro-1-(Imidazol-4-yl)glycerol 3-phosphate + 1-(5'-Phosphoribosyl)-5-amino-4-imidazolecarboxamide + L-Glutamate (R04558, EC 4.3.2.10). Catalysed by imidazole glycerol-phosphate synthase subunit HisF: hisF (G7079_09425); imidazole glycerol-phosphate synthase subunit HisH: hisH (G7079_09435).
6) D-erythro-1-(Imidazol-4-yl)glycerol 3-phosphate => 3-(Imidazol-4-yl)-2-oxopropyl phosphate. D-erythro-1-(Imidazol-4-yl)glycerol 3-phosphate <=> 3-(Imidazol-4-yl)-2-oxopropyl phosphate + H2O (R03457, EC 4.2.1.19). Catalysed by imidazoleglycerol-phosphate dehydratase / histidinol-phosphatase: hisB (G7079_09440).
7) 3-(Imidazol-4-yl)-2-oxopropyl phosphate <=> L-Histidinol phosphate. L-Histidinol phosphate + 2-Oxoglutarate <=> 3-(Imidazol-4-yl)-2-oxopropyl phosphate + L-Glutamate (R03243, EC 2.6.1.9). Catalysed by histidinol-phosphate aminotransferase: G7079_09445, G7079_07275.
8) L-Histidinol phosphate => L-Histidinol. L-Histidinol phosphate + H2O <=> L-Histidinol + Orthophosphate (R03013, EC 3.1.3.15). Catalysed by imidazoleglycerol-phosphate dehydratase / histidinol-phosphatase: hisB.
9) L-Histidinol => L-Histidinal. L-Histidinol + NAD+ <=> L-Histidinal + NADH + H+ (R03012, EC 1.1.1.23). Catalysed by histidinol dehydrogenase: hisD (G7079_09450).
10) L-Histidinal => L-Histidine. L-Histidinal + H2O + NAD+ <=> L-Histidine + NADH + H+ (R01163, EC 1.1.1.23). Catalysed by histidinol dehydrogenase: hisD.

[Histidine degradation, histidine => N-formiminoglutamate => glutamate (module M00045, complete in this genome)]
1) L-Histidine => Urocanate. L-Histidine <=> Urocanate + Ammonia (R01168, EC 4.3.1.3). Catalysed by histidine ammonia-lyase: G7079_09125.
2) Urocanate => 4-Imidazolone-5-propanoate. 4-Imidazolone-5-propanoate <=> Urocanate + H2O (R02914, EC 4.2.1.49). Catalysed by urocanate hydratase: hutU (G7079_10920).
3) 4-Imidazolone-5-propanoate => N-Formimino-L-glutamate. 4-Imidazolone-5-propanoate + H2O <=> N-Formimino-L-glutamate (R02288, EC 3.5.2.7). Catalysed by imidazolonepropionase: G7079_10940.
4) N-Formimino-L-glutamate => N-Formyl-L-glutamate. N-Formimino-L-glutamate + H2O <=> N-Formyl-L-glutamate + Ammonia (R02286, EC 3.5.3.13). Catalysed by formimidoylglutamate deiminase: G7079_10935.
5) N-Formyl-L-glutamate => L-Glutamate. N-Formyl-L-glutamate + H2O <=> Formate + L-Glutamate (R00525, EC 3.5.1.68). Catalysed by N-formylglutamate deformylase: hutG (G7079_10620).

[Further reactions]
- N-Methylhistamine => Methylimidazole acetaldehyde. N-Methylhistamine + H2O + Oxygen <=> Methylimidazole acetaldehyde + Ammonia + Hydrogen peroxide (R04674, EC 1.4.3.4). Catalysed by monoamine oxidase: G7079_03240.

[Modules complete in this genome]
- Histidine biosynthesis, PRPP => histidine (M00026)
- Histidine degradation, histidine => N-formiminoglutamate => glutamate (M00045)
